A KEGG organism pathway
Organism: Rothia aeria (Prokaryotes > Bacteria > Actinomycetota > Rothia)
The steps and any description are KEGG's general ones. This genome's genes are matched to them by orthology.

Genes
- RA11412_2004: cytoplasmic axial filament protein CafA [K08300; EC 3.1.26.12]
- RA11412_1035: enolase [K01689; EC 4.2.1.11]
- RA11412_1251: polyribonucleotide nucleotidyltransferase [K00962; EC 2.7.7.8]
- RA11412_2664: DEAD-box ATP-dependent RNA helicase CshA [K05592; EC 5.6.2.7]
- RA11412_0755: ATP-dependent DNA helicase RecQ [K03654; EC 5.6.2.4]
- RA11412_1457: transcription termination factor Rho [K03628]
- RA11412_1263: ribonuclease J2 [K12574; EC 3.1.-.-]
- RA11412_0992: chaperone protein DnaK [K04043]
- RA11412_1356: chaperone protein DnaK [K04043]
- RA11412_0151: heat shock protein 60 family chaperone GroEL [K04077; EC 5.6.1.7]
- RA11412_2505: heat shock protein 60 family chaperone GroEL [K04077; EC 5.6.1.7]
- RA11412_2637: polyphosphate kinase [K00937; EC 2.7.4.1]
- RA11412_2531: polyphosphate kinase 2 [K22468; EC 2.7.4.34]
- RA11412_0461: tRNA nucleotidyltransferase [K00970; EC 2.7.7.19]

The pathway described above: RNA degradation - Rothia aeria
KEGG pathway raj03018
Class: Genetic Information Processing > Folding, sorting and degradation

The correct processing, quality control and turnover of cellular RNA molecules are critical to many aspects in the expression of genetic information. In eukaryotes, two major pathways of mRNA decay exist and both pathways are initiated by poly(A) shortening of the mRNA. In the 5' to 3' pathway, this is followed by decapping which then permits the 5' to 3' exonucleolytic degradation of transcripts. In the 3' to 5' pathway, the exosome, a large multisubunit complex, plays a key role. The exosome exists in archaeal cells, too. In bacteria, endoribonuclease E, a key enzyme involved in RNA decay and processing, organizes a protein complex called degradosome. RNase E or R interacts with the phosphate-dependent exoribonuclease polynucleotide phosphorylase, DEAD-box helicases, and additional factors in the RNA-degrading complex.
